Vancomycin resistance - Salinispira pacifica
KEGG pathway slr01502
Organism: Salinispira pacifica (Prokaryotes > Bacteria > Spirochaetota > Salinispira)
Projected from a reference pathway through KEGG orthologs, so not all of it need apply to this organism.
Class: Human Diseases > Drug resistance: antimicrobial

[Genes]
- L21SP2_1595: D-alanine--D-alanine ligase [K01921; EC 6.3.2.4]
- L21SP2_0243: Alanine racemase [K01775; EC 5.1.1.1]
- L21SP2_1157: UDP-N-acetylmuramoylalanyl-D-glutamyl-2,6-diaminopimelate--D-alanyl-D-alanine ligase [K01929; EC 6.3.2.10]
- L21SP2_1158: Phospho-N-acetylmuramoyl-pentapeptide-transferase [K01000; EC 2.7.8.13]
- L21SP2_0918: UDP-N-acetylglucosamine-N-acetylmuramyl-(pentapeptide) pyrophosphoryl-undecaprenol N-acetylglucosamine transferase [K02563; EC 2.4.1.227]
- L21SP2_1632: D-alanyl-D-alanine carboxypeptidase [K07260; EC 3.4.17.14]
